Pyruvate fermentation to lactate in Christensenella minuta

Class: Fermentation. Proteins placed by automatic annotation (unreviewed entries).

Sub-pathway: (S)-lactate from pyruvate
Step 1 of 1: L-lactate dehydrogenase (EC 1.1.1.27). Genes: ldh (HMPREF3293_00892, A0A136Q6G5)
  (S)-lactate + NAD(+) = pyruvate + NADH + H(+) [RHEA:23444]
